A KEGG organism pathway
Organism: Geoglobus acetivorans (Prokaryotes > Archaea > Methanobacteriota > Geoglobus)
Projected from a reference pathway through KEGG orthologs, so not all of it need apply to this organism.

Reactions:
  Tetrahydrofolate <=> 5,10-Methylenetetrahydrofolate. 5,10-Methylenetetrahydrofolate + Glycine + H2O <=> Tetrahydrofolate + L-Serine (R00945, EC 2.1.2.1). Catalysed by glycine hydroxymethyltransferase: GACE_1836.
  5,10-Methylenetetrahydrofolate <=> Dihydrofolate. dUMP + 5,10-Methylenetetrahydrofolate <=> Dihydrofolate + dTMP (R02101, EC 2.1.1.45). Catalysed by thymidylate synthase: GACE_0249.

Name of this pathway: One carbon pool by folate - Geoglobus acetivorans
KEGG pathway gac00670
Class: Metabolism > Metabolism of cofactors and vitamins
